# Other types of O-glycan biosynthesis - Streptomyces violaceusniger
KEGG pathway svl00514
Organism: Streptomyces violaceusniger (Prokaryotes > Bacteria > Actinomycetota > Streptomyces)
Derived from the reference map by orthology, which does not show that the pathway is active here.
Class: Metabolism > Glycan biosynthesis and metabolism

Reactions
Dolichyl phosphate D-mannose + [Protein]-L-serine <=> Dolichyl phosphate + G13027 (R07620, EC 2.4.1.109). Catalysed by dolichyl-phosphate-mannose-protein mannosyltransferase: Strvi_1136.
